Glycolysis/gluconeogenesis in Yersinia enterocolitica subsp palearctica YE P4
Subsystem of AGORA2 Yersinia enterocolitica subsp palearctica YE P4, a genome-scale metabolic model of Yersinia enterocolitica subsp palearctica YE P4, version 2.01. It holds 35 reactions and 55 genes.

- H2O + Salicin 6-phosphate → 2-(Hydroxymethyl)phenol + D-Glucose 6-phosphate in the cytosol. 6-phospho-beta-glucosidase (EC 3.2.1.86), encoded by YEP4_RS18590 or WP_005159737.1 or WP_005159375.1 or WP_005158665.1 or WP_005165272.1 or WP_005166427.1 or WP_005158559.1.
- D-Glucose 6-phosphate ⇌ beta-D-glucose 6-phosphate in the cytosol. alpha-D-Glucose 6-phosphate ketol-isomerase (EC 5.3.1.9), encoded by YEP4_RS07450 or WP_005165452.1.
- beta-D-glucose 6-phosphate ⇌ D-Fructose 6-phosphate in the cytosol. beta-D-Glucose 6-phosphate ketol-isomerase (EC 5.3.1.9), encoded by YEP4_RS07450 or WP_005165452.1.
- ATP + D-Fructose 6-phosphate → ADP + D-Fructose 1,6-bisphosphate + H+ in the cytosol. Phosphofructokinase (EC 2.7.1.11), encoded by 1329364.3.2798_22.peg.
- D-Fructose 1,6-bisphosphate ⇌ Dihydroxyacetone phosphate + Glyceraldehyde 3-phosphate in the cytosol. Fructose-Bisphosphate Aldolase (EC 4.1.2.13), encoded by 1329364.3.2288_5.peg.
- Dihydroxyacetone phosphate ⇌ Glyceraldehyde 3-phosphate in the cytosol. Triose-Phosphate Isomerase (EC 5.3.1.1), encoded by 1329364.3.2795_45.peg.
- Glyceraldehyde 3-phosphate + NAD+ + phosphate ⇌ 3-Phospho-D-glyceroyl phosphate + H+ + NADH in the cytosol. Glyceraldehyde-3-Phosphate Dehydrogenase (EC 1.2.1.12, 1.2.1.59), no gene assigned.
- 3-Phospho-D-glyceroyl phosphate + H2O → 3-Phospho-D-glycerate + H+ + phosphate in the cytosol. Acylphosphatase (EC 3.6.1.7), encoded by YEP4_RS17730.
- 3-Phospho-D-glycerate + ATP ⇌ 3-Phospho-D-glyceroyl phosphate + ADP in the cytosol. Phosphoglycerate Kinase (EC 2.7.2.3), encoded by 1329364.3.2289_30.peg.
- D-Glycerate 2-phosphate ⇌ 3-Phospho-D-glycerate in the cytosol. Phosphoglycerate Mutase (EC 5.4.2.1, 5.4.2.11, 5.4.2.12), encoded by 1329364.3.1806_33.peg or 1329364.3.3797_33.peg.
- D-Fructose 1,6-bisphosphate + H2O → D-Fructose 6-phosphate + phosphate in the cytosol. Fructose-Bisphosphatase (EC 3.1.3.11), encoded by 1329364.3.2786_10.peg or 1329364.3.3614_8.peg.
- D-Glucose 6-phosphate ⇌ D-Fructose 6-phosphate in the cytosol. Glucose-6-Phosphate Isomerase (EC 5.3.1.9), encoded by 1329364.3.2734_27.peg.
- D-Glucose 1-phosphate ⇌ D-Glucose 6-phosphate in the cytosol. Phosphoglucomutase (EC 5.4.2.2, 5.4.2.5, 5.4.2.8), encoded by YEP4_RS11475.
- H2O + Salicin 6-phosphate → 2-(Hydroxymethyl)phenol + beta-D-glucose 6-phosphate in the cytosol. Salicin 6 phosphate glucohydrolase (EC 3.2.1.86), encoded by YEP4_RS19335 or (YEP4_RS18590 or WP_005159375.1 or WP_005159737.1 or WP_005158665.1 or WP_005165272.1 or WP_005158559.1 or WP_005166427.1) or (WP_005166427.1 or WP_005158559.1 or YEP4_RS18590 or WP_005165272.1 or WP_005159737.1 or WP_005159375.1 or WP_005158665.1).
- Arbutin 6-phosphate + H2O → D-Glucose 6-phosphate + Hydroquinone in the cytosol. Arbutin 6-phosphate glucohydrolase (EC 3.2.1.86), encoded by WP_005165272.1 or WP_005159737.1 or WP_005159375.1 or WP_005158665.1 or YEP4_RS18590 or WP_005166427.1 or WP_005158559.1.
- Arbutin 6-phosphate + H2O → beta-D-glucose 6-phosphate + Hydroquinone in the cytosol. Arbutin 6-phosphate glucohydrolase (EC 3.2.1.86), encoded by YEP4_RS19335 or (WP_005158559.1 or WP_005166427.1 or YEP4_RS18590 or WP_005158665.1 or WP_005159737.1 or WP_005159375.1 or WP_005165272.1) or (WP_005165272.1 or WP_005159737.1 or WP_005159375.1 or WP_005158665.1 or YEP4_RS18590 or WP_005158559.1 or WP_005166427.1).
- Ethanol + NAD+ ⇌ Acetaldehyde + H+ + NADH in the cytosol. alcohol dehydrogenase (ethanol) (EC 1.1.1.1, 1.1.1.71), encoded by (YEP4_RS14925 or WP_005159767.1) or (YEP4_RS14925 or WP_005159767.1).
- Acetaldehyde + H2O + NAD+ → Acetate + 2 H+ + NADH in the cytosol. Aldehyde Dehydrogenase (Acetaldehyde, NAD) (EC 1.2.1.3, 1.2.1.5), encoded by WP_005157703.1 or WP_005162909.1.
- Acetate + ATP + CoA → Acetyl-CoA + AMP + Diphosphate in the cytosol. Acetyl Coenzyme A Synthetase (EC 6.2.1.1), encoded by YEP4_RS03900 or WP_005156732.1.
- S-Acetyldihydrolipoamide + CoA ⇌ Acetyl-CoA + dihydrolipoamide in the cytosol. pyruvate dehydrogenase (dihydrolipoamide) reversible (EC 2.3.1.12), encoded by YEP4_RS01960.
- dihydrolipoamide + NAD+ → H+ + lipoamide + NADH in the cytosol. pyruvate dehydrogenase (dihydrolipoamide dehydrogenase) (EC 1.8.1.4), encoded by YEP4_RS07335 or YEP4_RS01955 or WP_005158525.1.
- Acetaldehyde + Thiamine diphosphate ⇌ Hydroxy ethyl Thiamin diphosphate in the cytosol. Thiamin diphosphate carboxylase, encoded by YEP4_RS19505 or YEP4_RS19505.
- D-Glyceraldehyde + H2O + NAD+ → D-glycerate + 2 H+ + NADH in the cytosol. aldehyde dehydrogenase D glyceraldehyde NAD, encoded by WP_005162909.1 or WP_005157703.1.
- 6-Phospho-beta-D-glucosyl-(1,4)-D-glucose + H2O → D-Glucose 6-phosphate + D-glucose in the cytosol. 6-phospho-beta-glucosidase (EC 3.2.1.86), encoded by (WP_005159737.1 or WP_005158665.1 or WP_005159375.1 or WP_005165272.1 or YEP4_RS18590 or WP_005158559.1 or WP_005166427.1) or (WP_005158559.1 or WP_005166427.1 or WP_005165272.1 or WP_005159737.1 or WP_005158665.1 or WP_005159375.1 or YEP4_RS18590).
- beta D-glucose ⇌ D-glucose in the cytosol. aldose 1-epimerase (glucose), reversible (EC 5.1.3.3), encoded by YEP4_RS11735 or YEP4_RS11750.
- ATP + D-glucose → ADP + D-Glucose 6-phosphate + H+ in the cytosol. Hexokinase (D-Glucose:ATP) (EC 2.7.1.1, 2.7.1.2), encoded by WP_005164830.1 or YEP4_RS19490.
- D-Glycerate 2-phosphate ⇌ H2O + Phosphoenolpyruvate in the cytosol. Enolase (EC 4.2.1.11), encoded by 1329364.3.3956_3.peg.
- ADP + H+ + Phosphoenolpyruvate → ATP + Pyruvate in the cytosol. Pyruvate Kinase (EC 2.7.1.40), encoded by 1329364.3.1186_36.peg or 1329364.3.833_36.peg.
- ATP + H2O + Pyruvate → AMP + 2 H+ + Phosphoenolpyruvate + phosphate in the cytosol. phosphoenolpyruvate synthase (EC 2.7.9.2), encoded by YEP4_RS16240 or WP_005161508.1.
- ATP + D-Fructose 1-phosphate → ADP + D-Fructose 1,6-bisphosphate + H+ in the cytosol. fructose-1-phosphate kinase (EC 2.7.1.56), encoded by ((YEP4_RS18425 or WP_005161797.1) and unknown gene) or (WP_005158988.1 or YEP4_RS11740).
- D-Glucose 1-phosphate + H2O → D-glucose + phosphate in the cytosol. Glucose-1-phosphatase, irreversible, encoded by WP_005165045.1.
- ATP + D-Glucose 1-phosphate + H+ → ADP alpha-D-glucoside(2-) + Diphosphate in the cytosol. glucose-1-phosphate adenylyltransferase (EC 2.7.7.27), encoded by (WP_005164529.1 or WP_005157485.1 or YEP4_RS13350 or YEP4_RS05515) and unknown gene.
- ATP + beta D-glucose → ADP + beta-D-glucose 6-phosphate + H+ in the cytosol. ATPD-glucose 6-phosphotransferase (EC 2.7.1.1), encoded by YEP4_RS19490 or WP_005164830.1.
- 3-Phospho-D-erythronate ⇌ H2O + Phosphoenol-4-deoxy-3-tetrulosonate in the cytosol. 3-Phospho-D-erythronate hydro-lyase, encoded by WP_005159269.1 or YEP4_RS18780.
- ATP + D-Tagatose 6-phosphate → ADP + H+ + D-Tagatose 1,6-biphosphate in the cytosol. Phosphofructokinase (EC 2.7.1.11), encoded by ((WP_005161797.1 or YEP4_RS18425) and unknown gene) or (WP_005165334.1 or YEP4_RS07125) or WP_005161332.1 or (WP_005158988.1 or YEP4_RS11740).